Heme biosynthesis in Haliangium ochraceum DSM 14365

Genome GCF_000024805.1 (Myxococcota); 12 of 14 orthologous groups present.

- GlnS, Glutamyl-tRNA synthetase (COG0008; EC 6.1.1.17): HOCH_RS01865 (WP_012825633.1, 312 aa), HOCH_RS23060 (WP_233104104.1, 476 aa), HOCH_RS33060 (WP_012831713.1, 583 aa)
  tRNA(Glu) + L-glutamate + ATP = L-glutamyl-tRNA(Glu) + AMP + diphosphate
- HemA, Glutamyl-tRNA reductase (COG0373; EC 1.2.1.70): HOCH_RS33780 (WP_012831855.1, 458 aa)
  (S)-4-amino-5-oxopentanoate + tRNA(Glu) + NADP(+) = L-glutamyl-tRNA(Glu) + NADPH + H(+)
- HemL, Glutamate-1-semialdehyde aminotransferase (COG0001; EC 5.4.3.8): HOCH_RS01750 (WP_012825611.1, 444 aa), HOCH_RS22105 (WP_012829566.1, 428 aa), HOCH_RS29900 (WP_012831082.1, 451 aa), HOCH_RS42790 (WP_012826907.1, 3337 aa)
  (S)-4-amino-5-oxopentanoate = 5-aminolevulinate
- HemB, Delta-aminolevulinic acid dehydratase (porphobilinogen synthase) (COG0113; EC 4.2.1.24): HOCH_RS19315 (WP_012829022.1, 329 aa)
  2 5-aminolevulinate = porphobilinogen + 2 H2O + H(+)
- HemC, Porphobilinogen deaminase (COG0181; EC 2.5.1.61): HOCH_RS33785 (WP_012831856.1, 320 aa)
  4 porphobilinogen + H2O = hydroxymethylbilane + 4 NH4(+)
- HemD, Uroporphyrinogen-III synthase (COG1587; EC 4.2.1.75): HOCH_RS16930 (WP_012828553.1, 525 aa)
  hydroxymethylbilane = uroporphyrinogen III + H2O
- HemE, Uroporphyrinogen-III decarboxylase (COG0407; EC 4.1.1.37): HOCH_RS29310 (WP_012830963.1, 354 aa)
  uroporphyrinogen III + 4 H(+) = coproporphyrinogen III + 4 CO2
- HemF, Coproporphyrinogen III oxidase, oxygen-dependent (COG0408; EC 1.3.3.3): HOCH_RS13525 (WP_012827901.1, 348 aa)
  coproporphyrinogen III + O2 + 2 H(+) = protoporphyrinogen IX + 2 CO2 + 2 H2O
- HemN, Coproporphyrinogen III oxidase, SAM-dependent (COG0635; EC 1.3.98.3): HOCH_RS12455 (WP_199351150.1, 381 aa), HOCH_RS32410 (WP_012831585.1, 431 aa)
  coproporphyrinogen III + 2 S-adenosyl-L-methionine = protoporphyrinogen IX + 2 5'-deoxyadenosine + 2 L-methionine + 2 CO2
- HemY, Protoporphyrinogen IX oxidase (COG1232; EC 1.3.3.4): HOCH_RS03920 (WP_012826045.1, 726 aa), HOCH_RS07365 (WP_012826684.1, 402 aa), HOCH_RS20220 (WP_012829196.1, 467 aa)
  protoporphyrinogen IX + 3 O2 = protoporphyrin IX + 3 H2O2
- HemJ, Protoporphyrinogen oxidase HemJ (COG1981; EC 1.3.99.-): HOCH_RS01955 (WP_012825652.1, 186 aa), HOCH_RS26865 (WP_012830486.1, 141 aa)
- HemH, Protoheme ferro-lyase (ferrochelatase) (COG0276; EC 4.99.1.1): HOCH_RS28245 (WP_012830752.1, 357 aa)
Not found in this genome: FldA (COG0716), CysG2 (COG1648)
